# Carotenoid biosynthesis - Alnus glutinosa (common alder)
KEGG pathway aglu00906
Organism: Alnus glutinosa (common alder) (Eukaryotes > Plants > Eudicots > Birch family)
Derived from the reference map by orthology, which does not show that the pathway is active here.
Class: Metabolism > Metabolism of terpenoids and polyketides

[Lycopene biosynthesis, geranylgeranyl-PP => lycopene (module M00097, complete in this genome)]
Step 1: Geranylgeranyl diphosphate => Prephytoene diphosphate. 2 Geranylgeranyl diphosphate <=> Diphosphate + Prephytoene diphosphate (R02065, EC 2.5.1.32). Catalysed by 15-cis-phytoene synthase: 133859475, 133859691, 133878315.
Step 2: Prephytoene diphosphate => 15-cis-Phytoene. Prephytoene diphosphate <=> Diphosphate + 15-cis-Phytoene (R04218, EC 2.5.1.32). Catalysed by 15-cis-phytoene synthase: 133859475, 133859691, 133878315.
Step 3: 15-cis-Phytoene => 15,9'-dicis-Phytofluene. 15-cis-Phytoene + Plastoquinone <=> 15,9'-dicis-Phytofluene + Plastoquinol (R09653, EC 1.3.5.5). Catalysed by 15-cis-phytoene desaturase: 133871370.
Step 4: 15,9'-dicis-Phytofluene => 9,15,9'-tricis-zeta-Carotene. 15,9'-dicis-Phytofluene + Plastoquinone <=> 9,15,9'-tricis-zeta-Carotene + Plastoquinol (R09654, EC 1.3.5.5). Catalysed by 15-cis-phytoene desaturase: 133871370.
Step 5: 9,15,9'-tricis-zeta-Carotene <=> 9,9'-dicis-zeta-Carotene (R09655, EC 5.2.1.12). Catalysed by zeta-carotene isomerase: 133871080.
Step 6: 9,9'-dicis-zeta-Carotene => 7,9,9'-tricis-Neurosporene. 9,9'-dicis-zeta-Carotene + Quinone <=> 7,9,9'-tricis-Neurosporene + Hydroquinone (R09656, EC 1.3.5.6). Catalysed by zeta-carotene desaturase: 133851679.
Step 7: 7,9,9'-tricis-Neurosporene => 7,9,7',9'-tetracis-Lycopene. 7,9,9'-tricis-Neurosporene + Quinone <=> 7,9,7',9'-tetracis-Lycopene + Hydroquinone (R09658, EC 1.3.5.6). Catalysed by zeta-carotene desaturase: 133851679.
Step 8: 7,9,7',9'-tetracis-Lycopene <=> Lycopene (R07512, EC 5.2.1.13). Catalysed by prolycopene isomerase: 133872369.
Step 9: From the product of step 2: 15-cis-Phytoene => all-trans-Phytofluene. Reaction R09692. No gene is listed for this step.
Step 10: all-trans-Phytofluene => all-trans-zeta-Carotene. all-trans-Phytofluene + Acceptor <=> all-trans-zeta-Carotene + Reduced acceptor (R04787, EC 1.3.5.5). Catalysed by 15-cis-phytoene desaturase: 133871370.
Step 11: all-trans-zeta-Carotene => all-trans-Neurosporene. all-trans-zeta-Carotene + Reduced acceptor + Oxygen <=> all-trans-Neurosporene + 2 H2O + Acceptor (R04798, EC 1.3.5.6). Catalysed by zeta-carotene desaturase: 133851679.
Step 12: all-trans-Neurosporene => Lycopene. all-trans-Neurosporene + Reduced acceptor + Oxygen <=> Lycopene + Acceptor + 2 H2O (R04800, EC 1.3.5.6). Catalysed by zeta-carotene desaturase: 133851679.

[Abscisic acid biosynthesis, plants, 9'-cis-neoxanthin/9-cis-violaxanthin => abscisic acid (module M00372, complete in this genome)]
Step 1: 9'-cis-Neoxanthin => Xanthoxin. 9'-cis-Neoxanthin + Oxygen <=> Xanthoxin + C25-Allenic-apo-aldehyde (R06952, EC 1.13.11.51). Catalysed by 9-cis-epoxycarotenoid dioxygenase: 133853634, 133858609, 133869375, 133875300.
Step 2: New starting compound: 9-cis-Violaxanthin => Xanthoxin. 9-cis-Violaxanthin + Oxygen <=> Xanthoxin + C25-Epoxy-apo-aldehyde (R06953, EC 1.13.11.51). Catalysed by 9-cis-epoxycarotenoid dioxygenase: 133853634, 133858609, 133869375, 133875300.
Step 3: Xanthoxin => Abscisic aldehyde. Xanthoxin + NAD+ <=> Abscisic aldehyde + NADH + H+ (R06954, EC 1.1.1.288). Catalysed by xanthoxin dehydrogenase: 133880157, 133880268, 133880740.
Step 4: Abscisic aldehyde => Abscisate. Abscisic aldehyde + H2O + Oxygen <=> Abscisate + Hydrogen peroxide (R06957, EC 1.2.3.14). Catalysed by abscisic-aldehyde oxidase: 133877548.

[Lutein biosynthesis, plants, lycopene => lutein (module M01040, complete in this genome)]
Step 1: Lycopene <=> delta-Carotene (R06963, EC 5.5.1.18). Catalysed by lycopene epsilon-cyclase: 133857523.
Step 2: delta-Carotene <=> alpha-Carotene (R06962, EC 5.5.1.19). Catalysed by lycopene beta-cyclase: 133873712.
Step 3: alpha-Carotene => Zeinoxanthin. alpha-Carotene + 2 Reduced ferredoxin + H+ + Oxygen <=> Zeinoxanthin + 2 Oxidized ferredoxin + H2O (R07530, EC 1.14.15.24, 1.14.-.-). Catalysed by beta-carotene 3-hydroxylase: 133854482, 133858293; beta-ring hydroxylase: 133852155.
Step 4: Zeinoxanthin => Lutein. Zeinoxanthin + [Reduced NADPH---hemoprotein reductase] + Oxygen <=> Lutein + [Oxidized NADPH---hemoprotein reductase] + H2O (R07531, EC 1.14.14.158). Catalysed by carotenoid epsilon hydroxylase: 133872328.

[Xanthophyll cycle (module M01046, complete in this genome)]
Step 1: Violaxanthin => Antheraxanthin. Violaxanthin + Ascorbate <=> Antheraxanthin + Dehydroascorbate + H2O (R07178, EC 1.23.5.1). Catalysed by violaxanthin de-epoxidase: 133851336.
Step 2: Antheraxanthin => Zeaxanthin. Antheraxanthin + Ascorbate <=> Zeaxanthin + Dehydroascorbate + H2O (R07179, EC 1.23.5.1). Catalysed by violaxanthin de-epoxidase: 133851336.
Step 3: Zeaxanthin => Antheraxanthin. Zeaxanthin + 2 Reduced ferredoxin + 2 H+ + Oxygen <=> Antheraxanthin + 2 Oxidized ferredoxin + H2O (R06946, EC 1.14.15.21). Catalysed by zeaxanthin epoxidase: 133863755.
Step 4: Antheraxanthin => Violaxanthin. Antheraxanthin + 2 Reduced ferredoxin + 2 H+ + Oxygen <=> Violaxanthin + 2 Oxidized ferredoxin + H2O (R06947, EC 1.14.15.21). Catalysed by zeaxanthin epoxidase: 133863755.

[Zeaxanthin biosynthesis, lycopene => beta-carotene => zeaxanthin (module M01045, complete in this genome)]
Step 1: Lycopene <=> gamma-Carotene (R05341, EC 5.5.1.19). Catalysed by lycopene beta-cyclase: 133873712.
Step 2: gamma-Carotene <=> beta-Carotene (R03824, EC 5.5.1.19). Catalysed by lycopene beta-cyclase: 133873712.
Step 3: beta-Carotene => beta-Cryptoxanthin. beta-Carotene + 2 Reduced ferredoxin + H+ + Oxygen <=> beta-Cryptoxanthin + 2 Oxidized ferredoxin + H2O (R07558, EC 1.14.15.24, 1.14.-.-). Catalysed by beta-carotene 3-hydroxylase: 133854482, 133858293; beta-ring hydroxylase: 133852155.
Step 4: beta-Cryptoxanthin => Zeaxanthin. beta-Cryptoxanthin + 2 Reduced ferredoxin + H+ + Oxygen <=> Zeaxanthin + 2 Oxidized ferredoxin + H2O (R07559, EC 1.14.15.24, 1.14.-.-). Catalysed by beta-carotene 3-hydroxylase: 133854482, 133858293; beta-ring hydroxylase: 133852155.

[Further reactions]
Canthaxanthin => Phoenicoxanthin. Canthaxanthin + 2 Reduced ferredoxin + H+ + Oxygen <=> Phoenicoxanthin + 2 Oxidized ferredoxin + H2O (R07568, EC 1.14.15.24). Catalysed by beta-carotene 3-hydroxylase: 133854482, 133858293.
Phoenicoxanthin => Astaxanthin. Phoenicoxanthin + 2 Reduced ferredoxin + H+ + Oxygen <=> Astaxanthin + 2 Oxidized ferredoxin + H2O (R07572, EC 1.14.15.24). Catalysed by beta-carotene 3-hydroxylase: 133854482, 133858293.
Prephytoene diphosphate => 15-cis-Phytoene. Prephytoene diphosphate <=> all-trans-Phytoene + Diphosphate (R07270, EC 2.5.1.32). Catalysed by 15-cis-phytoene synthase: 133859475, 133859691, 133878315.
15-cis-Phytoene => all-trans-Phytofluene. all-trans-Phytoene + Acceptor <=> all-trans-Phytofluene + Reduced acceptor (R04786, EC 1.3.5.5). Catalysed by 15-cis-phytoene desaturase: 133871370.
all-trans-Neurosporene <=> beta-Zeacarotene (R04801, EC 5.5.1.19). Catalysed by lycopene beta-cyclase: 133873712.
beta-Zeacarotene <=> 7,8-Dihydro-beta-carotene (R07856, EC 5.5.1.19). Catalysed by lycopene beta-cyclase: 133873712.
Abscisate => 8'-Hydroxyabscisate. Abscisate + [Reduced NADPH---hemoprotein reductase] + Oxygen <=> 8'-Hydroxyabscisate + [Oxidized NADPH---hemoprotein reductase] + H2O (R07202, EC 1.14.14.137). Catalysed by (+)-abscisic acid 8'-hydroxylase: 133854258, 133866698, 133877113, 133882201.
Abscisate => Abscisic acid glucose ester. Abscisate + UDP-glucose <=> Abscisic acid glucose ester + UDP (R07575, EC 2.4.1.263). Catalysed by abscisate beta-glucosyltransferase: 133882071, 133882436.
delta-Carotene <=> epsilon-Carotene (R07840, EC 5.5.1.18). Catalysed by lycopene epsilon-cyclase: 133857523.
alpha-Carotene => alpha-Cryptoxanthin. alpha-Carotene + [Reduced NADPH---hemoprotein reductase] + Oxygen <=> alpha-Cryptoxanthin + [Oxidized NADPH---hemoprotein reductase] + H2O (R07850, EC 1.14.14.158). Catalysed by carotenoid epsilon hydroxylase: 133872328.
alpha-Cryptoxanthin => Lutein. alpha-Cryptoxanthin + 2 Reduced ferredoxin + H+ + Oxygen <=> Lutein + 2 Oxidized ferredoxin + H2O (R07851, EC 1.14.15.24). Catalysed by beta-carotene 3-hydroxylase: 133854482, 133858293.
beta-Carotene <=> 9-cis-beta-Carotene (R10282, EC 5.2.1.14). Catalysed by beta-carotene isomerase: 133857696.
9-cis-beta-Carotene => 9-cis-10'-Apo-beta-carotenal. 9-cis-beta-Carotene + Oxygen <=> 9-cis-10'-Apo-beta-carotenal + beta-Ionone (R10557, EC 1.13.11.68). Catalysed by 9-cis-beta-carotene 9',10'-cleaving dioxygenase: 133880271.
9-cis-10'-Apo-beta-carotenal => Carlactone. 9-cis-10'-Apo-beta-carotenal + 2 Oxygen <=> Carlactone + (2E,4E,6E)-7-Hydroxy-4-methylhepta-2,4,6-trienal (R10558, EC 1.13.11.69). Catalysed by carlactone synthase / all-trans-10'-apo-beta-carotenal 13,14-cleaving dioxygenase: 133870186.
Carlactone <=> (11R)-Carlactonoic acid (R13560). Catalysed by carlactone C-19 oxidase: 133865746.
(11R)-Carlactonoic acid => (11R)-Methyl carlactonoate. (11R)-Carlactonoic acid + S-Adenosyl-L-methionine <=> (11R)-Methyl carlactonoate + S-Adenosyl-L-homocysteine (R13561, EC 2.1.1.-). Catalysed by carlactonoate methyltransferase: 133852753.
(11R)-Methyl carlactonoate => (11R)-Hydroxymethyl carlactonoate. (11R)-Methyl carlactonoate + 2-Oxoglutarate + Oxygen <=> (11R)-Hydroxymethyl carlactonoate + Succinate + CO2 (R13562, EC 1.14.11.-). Catalysed by methylcarlactonoate oxidoreductase: 133858857.
Echinenone => 3'-Hydroxyechinenone. Echinenone + 2 Reduced ferredoxin + H+ + Oxygen <=> 3'-Hydroxyechinenone + 2 Oxidized ferredoxin + H2O (R07561, EC 1.14.15.24). Catalysed by beta-carotene 3-hydroxylase: 133854482, 133858293.
3'-Hydroxyechinenone => Adonixanthin. 3'-Hydroxyechinenone + 2 Reduced ferredoxin + H+ + Oxygen <=> Adonixanthin + 2 Oxidized ferredoxin + H2O (R07569, EC 1.14.15.24). Catalysed by beta-carotene 3-hydroxylase: 133854482, 133858293.
Echinenone => 3-Hydroxyechinenone. Echinenone + 2 Reduced ferredoxin + H+ + Oxygen <=> 3-Hydroxyechinenone + 2 Oxidized ferredoxin + H2O (R07562, EC 1.14.15.24). Catalysed by beta-carotene 3-hydroxylase: 133854482, 133858293.
3-Hydroxyechinenone => Adonixanthin. 3-Hydroxyechinenone + 2 Reduced ferredoxin + H+ + Oxygen <=> Adonixanthin + 2 Oxidized ferredoxin + H2O (R07570, EC 1.14.15.24). Catalysed by beta-carotene 3-hydroxylase: 133854482, 133858293.
Violaxanthin <=> Capsorubin (R07320, EC 5.3.99.8). Catalysed by capsanthin/capsorubin synthase: 133877980.
Antheraxanthin <=> Capsanthin (R07321, EC 5.3.99.8). Catalysed by capsanthin/capsorubin synthase: 133877980.

[Modules complete in this genome]
Abscisic acid biosynthesis, plants, 9'-cis-neoxanthin/9-cis-violaxanthin => abscisic acid (M00372)
Lycopene biosynthesis, geranylgeranyl-PP => lycopene (M00097)
Lutein biosynthesis, plants, lycopene => lutein (M01040)
Xanthophyll cycle (M01046)
Zeaxanthin biosynthesis, lycopene => beta-carotene => zeaxanthin (M01045)
